Organism: Nocardia pseudobrasiliensis. Proteins placed by automatic annotation (unreviewed entries).

Member: phosphatidylglycerol--prolipoprotein diacylglyceryl transferase (EC 2.5.1.145). Genes: lgt (DFR76_106310, A0A370I3Y3)
  L-cysteinyl-[prolipoprotein] + a 1,2-diacyl-sn-glycero-3-phospho-(1'-sn-glycerol) = an S-1,2-diacyl-sn-glyceryl-L-cysteinyl-[prolipoprotein] + sn-glycerol 1-phosphate + H(+) [RHEA:56712]

Pathway: lipoprotein biosynthesis (diacylglyceryl transfer) (protein modification) in Nocardia pseudobrasiliensis.
